Organism: Populus trichocarpa
Source: MapMan bin assignment (PLAZA 5.0)

Genes assigned to this bin (1):
- LOC18095888 (photosynthetic NDH subunit of lumenal location 3, chloroplastic)

MapMan bin: Photosynthesis > photophosphorylation > chlororespiration > NADH dehydrogenase-like (NDH) complex > lumen subcomplex L > component PnsL3/PQL2
Identifier: 1.1.8.1.4.3
Parent bin: Photosynthesis > photophosphorylation > chlororespiration > NADH dehydrogenase-like (NDH) complex > lumen subcomplex L
